One subsystem of Xam_BiGG_full_media (davidoctaviobotero/Xpm_metabolic_model), a genome-scale metabolic model of Xanthomonas phaseoli pv. manihotis str. CIO151: 63 reactions and 17 genes.
The model file names no subsystems; reactions are grouped by the subsystem or pathway that their identifiers have in BiGG, VMH, KEGG or MetaCyc, so a group may be only a fragment of its pathway.

1. CDP-diacylglycerol synthetase (n-C14:0), EC 2.7.7.41
   CDP-1,2-ditetradecanoylglycerol + Diphosphate <-> CTP C9H12N3O14P3 + 1,2-ditetradecanoyl-sn-glycerol 3-phosphate + H+  (cytosol)
   Genes: 1185660.4.peg.503 or 1185660.4.peg.1658

2. CDP-diacylglycerol synthetase (n-C12:0), EC 2.7.7.41
   CDP-1,2-didodecanoylglycerol + Diphosphate <-> CTP C9H12N3O14P3 + 1,2-didodecanoyl-sn-glycerol 3-phosphate  (cytosol)
   Genes: 1185660.4.peg.503 or 1185660.4.peg.1658

3. CDP-diacylglycerol synthetase (n-C14:1), EC 2.7.7.41
   Diphosphate + CDP-1,2-ditetradec-7-enoylglycerol <-> CTP C9H12N3O14P3 + 1,2-ditetradec-7-enoyl-sn-glycerol 3-phosphate  (cytosol)
   Genes: 1185660.4.peg.1658 or 1185660.4.peg.503

4. CDP-diacylglycerol synthetase (n-C16:0), EC 2.7.7.41
   Diphosphate + CDP-1,2-dihexadecanoylglycerol <-> CTP C9H12N3O14P3 + 1,2-dihexadecanoyl-sn-glycerol 3-phosphate + H+  (cytosol)
   Genes: 1185660.4.peg.1658 or 1185660.4.peg.503

5. CDP-diacylglycerol synthetase (n-C16:1), EC 2.7.7.41
   Diphosphate + CDP-1,2-dihexadec-9-enoylglycerol <-> CTP C9H12N3O14P3 + 1,2-dihexadec-9-enoyl-sn-glycerol 3-phosphate  (cytosol)
   Genes: 1185660.4.peg.1658 or 1185660.4.peg.503

6. CDP-diacylglycerol synthetase (n-C18:0), EC 2.7.7.41
   CDP-1,2-dioctadecanoylglycerol + Diphosphate <-> CTP C9H12N3O14P3 + H+ + 1,2-dioctadecanoyl-sn-glycerol 3-phosphate  (cytosol)
   Genes: 1185660.4.peg.1658 or 1185660.4.peg.503

7. CDP-diacylglycerol synthetase (n-C18:1), EC 2.7.7.41
   Diphosphate + CDP-1,2-dioctadec-11-enoylglycerol <-> CTP C9H12N3O14P3 + 1,2-dioctadec-11-enoyl-sn-glycerol 3-phosphate  (cytosol)
   Genes: 1185660.4.peg.1658 or 1185660.4.peg.503

8. Diacylglycerol kinase (n-C16:0), EC 2.7.1.107
   1,2-dihexadecanoyl-sn-glycerol 3-phosphate + ADP C10H12N5O10P2 + H+ <-> 1,2-Diacyl-sn-glycerol (dihexadecanoyl, n-C16:0) + ATP C10H12N5O13P3  (cytosol)
   Genes: 1185660.4.peg.885

9. Phospholipase A1 (phosphatidate, n-C16:0), EC 3.1.1.32
   2-hexadecanoyl-sn-glycerol 3-phosphate + Hexadecanoate (n-C16:0) + H+ <-> 1,2-dihexadecanoyl-sn-glycerol 3-phosphate + H2O  (cytosol)
   Genes: 1185660.4.peg.1329

10. Phospholipase A2 (phosphatidate, n-C16:0), EC 3.1.1.4
   Hexadecanoate (n-C16:0) + 1-hexadecanoyl-sn-glycerol 3-phosphate <-> 1,2-dihexadecanoyl-sn-glycerol 3-phosphate + H2O  (cytosol)
   Genes: 1185660.4.peg.1329

11. Phospholipase A1 (phosphatidate, n-C14:1), EC 3.1.1.32
   1,2-ditetradec-7-enoyl-sn-glycerol 3-phosphate + H2O -> 2-tetradec-7-enoyl-sn-glycerol 3-phosphate + Tetradecenoate (n-C14:1)  (cytosol)
   Genes: 1185660.4.peg.1329

12. Lysophospholipase L2 (2-acylglycerophosphotidate, n-C14:1), EC 3.1.1.5
   H2O + 2-tetradec-7-enoyl-sn-glycerol 3-phosphate -> Glycerol 3-phosphate + H+ + Tetradecenoate (n-C14:1)  (cytosol)
   Genes: 1185660.4.peg.477

13. Glycerol-3-phosphate acyltransferase (C12:0), EC 2.3.1.15
   Glycerol 3-phosphate + Dodecanoyl-ACP (n-C12:0ACP) -> 1-dodecanoyl-sn-glycerol 3-phosphate + ACP  (cytosol)
   Genes: 1185660.4.peg.4105

14. 1-tetradecanoyl-sn-glycerol 3-phosphate O-acyltransferase (n-C12:0), EC 2.3.1.51
   H+ + 1-dodecanoyl-sn-glycerol 3-phosphate + Dodecanoyl-ACP (n-C12:0ACP) -> ACP + 1,2-didodecanoyl-sn-glycerol 3-phosphate  (cytosol)
   Genes: 1185660.4.peg.502 or 1185660.4.peg.487 or 1185660.4.peg.176

15. Glycerol-3-phosphate acyltransferase (C14:0), EC 2.3.1.15
   1-tetradecanoyl-sn-glycerol 3-phosphate + ACP -> Glycerol 3-phosphate + Myristoyl-ACP (n-C14:0ACP)  (cytosol)
   Genes: 1185660.4.peg.4105 Closed in the default model.

16. Glycerol-3-phosphate acyltransferase (C14:1), EC 2.3.1.15
   Cis-tetradec-7-enoyl-[acyl-carrier protein] (n-C14:1) + Glycerol 3-phosphate + H+ -> ACP + 1-tetradec-7-enoyl-sn-glycerol 3-phosphate  (cytosol)
   Genes: 1185660.4.peg.4105

17. 1-tetradec-7-enoyl-sn-glycerol 3-phosphate O-acyltransferase (n-C14:1), EC 2.3.1.51
   Cis-tetradec-7-enoyl-[acyl-carrier protein] (n-C14:1) + 1-tetradec-7-enoyl-sn-glycerol 3-phosphate -> 1,2-ditetradec-7-enoyl-sn-glycerol 3-phosphate + ACP  (cytosol)
   Genes: 1185660.4.peg.502 or 1185660.4.peg.487 or 1185660.4.peg.176

18. Phospholipase A2 (phosphatidate, n-C14:1), EC 3.1.1.4
   1,2-ditetradec-7-enoyl-sn-glycerol 3-phosphate + H2O -> 1-tetradec-7-enoyl-sn-glycerol 3-phosphate + Tetradecenoate (n-C14:1)  (cytosol)
   Genes: 1185660.4.peg.1329

19. Lysophospholipase L1 (2-acylglycerophosphotidate, n-C14:1), EC 3.1.1.5
   1-tetradec-7-enoyl-sn-glycerol 3-phosphate + H2O -> H+ + Glycerol 3-phosphate + Tetradecenoate (n-C14:1)  (cytosol)
   Genes: 1185660.4.peg.477

20. Glycerol-3-phosphate acyltransferase (C16:0), EC 2.3.1.15
   3 H+ + Glycerol 3-phosphate + Palmitoyl-ACP (n-C16:0ACP) -> ACP + 1-hexadecanoyl-sn-glycerol 3-phosphate  (cytosol)
   Genes: 1185660.4.peg.4105

21. 1-hexadecanoyl-sn-glycerol 3-phosphate O-acyltransferase (n-C16:0), EC 2.3.1.51
   1-hexadecanoyl-sn-glycerol 3-phosphate + Palmitoyl-ACP (n-C16:0ACP) -> 1,2-dihexadecanoyl-sn-glycerol 3-phosphate + ACP  (cytosol)
   Genes: 1185660.4.peg.487 or 1185660.4.peg.176 or 1185660.4.peg.502

22. Glycerol-3-phosphate acyltransferase (C16:1), EC 2.3.1.15
   Glycerol 3-phosphate + Cis-hexadec-9-enoyl-[acyl-carrier protein] (n-C16:1) + 3 H+ -> 1-hexadec-9-enoyl-sn-glycerol 3-phosphate + ACP  (cytosol)
   Genes: 1185660.4.peg.4105

23. 1-hexadec-7-enoyl-sn-glycerol 3-phosphate O-acyltransferase (n-C16:1), EC 2.3.1.51
   1-hexadec-9-enoyl-sn-glycerol 3-phosphate + Cis-hexadec-9-enoyl-[acyl-carrier protein] (n-C16:1) + H+ -> 1,2-dihexadec-9-enoyl-sn-glycerol 3-phosphate + ACP  (cytosol)
   Genes: 1185660.4.peg.487 or 1185660.4.peg.176 or 1185660.4.peg.502

24. Glycerol-3-phosphate acyltransferase (C18:0), EC 2.3.1.15
   Octadecanoyl-ACP (n-C18:0ACP) + Glycerol 3-phosphate + H+ -> ACP + 1-octadecanoyl-sn-glycerol 3-phosphate  (cytosol)
   Genes: 1185660.4.peg.4105

25. 1-octadecanoyl-sn-glycerol 3-phosphate O-acyltransferase (n-C18:0), EC 2.3.1.51
   Octadecanoyl-ACP (n-C18:0ACP) + 2 H+ + 1-octadecanoyl-sn-glycerol 3-phosphate -> ACP + 1,2-dioctadecanoyl-sn-glycerol 3-phosphate  (cytosol)
   Genes: 1185660.4.peg.176 or 1185660.4.peg.487 or 1185660.4.peg.502

26. Phospholipase A2 (phosphatidate, n-C18:0), EC 3.1.1.4
   H+ + 1-octadecanoyl-sn-glycerol 3-phosphate + Octadecanoate (n-C18:0) -> H2O + 1,2-dioctadecanoyl-sn-glycerol 3-phosphate  (cytosol)
   Genes: 1185660.4.peg.1329

27. Glycerol-3-phosphate acyltransferase (C18:1), EC 2.3.1.15
   Glycerol 3-phosphate + Cis-octadec-11-enoyl-[acyl-carrier protein] (n-C18:1) + H+ -> 1-octadec-11-enoyl-sn-glycerol 3-phosphate + ACP  (cytosol)
   Genes: 1185660.4.peg.4105

28. 1-octadec-7-enoyl-sn-glycerol 3-phosphate O-acyltransferase (n-C18:1), EC 2.3.1.51
   1-octadec-11-enoyl-sn-glycerol 3-phosphate + Cis-octadec-11-enoyl-[acyl-carrier protein] (n-C18:1) -> ACP + 1,2-dioctadec-11-enoyl-sn-glycerol 3-phosphate  (cytosol)
   Genes: 1185660.4.peg.502 or 1185660.4.peg.176 or 1185660.4.peg.487

29. Glycerol-3-phosphate dehydrogenase (NAD), EC 1.1.1.8, 1.1.1.94
   Dihydroxyacetone phosphate + NADH + H+ <-> Glycerol 3-phosphate + NAD+  (cytosol)
   Genes: 1185660.4.peg.202 or 1185660.4.peg.202

30. Glycerophosphodiester phosphodiesterase (Glycerophosphoglycerol), EC 3.1.4.46
   Glycerol 3-phosphate + Glycerol + H+ <-> Glycerophosphoglycerol + H2O  (cytosol)
   Genes: 1185660.4.peg.1164 or 1185660.4.peg.78

31. Lysophospholipase L1 (2-acylglycerophosphotidate, n-C12:0), EC 3.1.1.5
   Dodecanoate (n-C12:0) + Glycerol 3-phosphate + H+ -> 1-dodecanoyl-sn-glycerol 3-phosphate + H2O  (cytosol)
   Genes: 1185660.4.peg.477

32. Phospholipase A2 (phosphatidate, n-C12:0), EC 3.1.1.4
   Dodecanoate (n-C12:0) + 1-dodecanoyl-sn-glycerol 3-phosphate + 2 H+ <-> H2O + 1,2-didodecanoyl-sn-glycerol 3-phosphate  (cytosol)
   Genes: 1185660.4.peg.1329

33. Phospholipase A1 (phosphatidate, n-C12:0), EC 3.1.1.32
   Dodecanoate (n-C12:0) + 2-dodecanoyl-sn-glycerol 3-phosphate + H+ <-> H2O + 1,2-didodecanoyl-sn-glycerol 3-phosphate  (cytosol)
   Genes: 1185660.4.peg.1329

34. Lysophospholipase L1 (2-acylglycerophosphotidate, n-C14:0), EC 3.1.1.5
   Glycerol 3-phosphate + Tetradecanoate (n-C14:0) + H+ -> 1-tetradecanoyl-sn-glycerol 3-phosphate + H2O  (cytosol)
   Genes: 1185660.4.peg.477 Closed in the default model.

35. 1-tetradecanoyl-sn-glycerol 3-phosphate O-acyltransferase (n-C14:0), EC 2.3.1.51
   1-tetradecanoyl-sn-glycerol 3-phosphate + Myristoyl-ACP (n-C14:0ACP) -> 1,2-ditetradecanoyl-sn-glycerol 3-phosphate + ACP  (cytosol)
   Genes: 1185660.4.peg.487 or 1185660.4.peg.176 or 1185660.4.peg.502 Closed in the default model.

36. Phospholipase A1 (phosphatidate, n-C14:0), EC 3.1.1.32
   H2O + 1,2-ditetradecanoyl-sn-glycerol 3-phosphate -> 2-tetradecanoyl-sn-glycerol 3-phosphate + Tetradecanoate (n-C14:0)  (cytosol)
   Genes: 1185660.4.peg.1329 Closed in the default model.

37. Lysophospholipase L2 (2-acylglycerophosphotidate, n-C14:0), EC 3.1.1.5
   Glycerol 3-phosphate + Tetradecanoate (n-C14:0) + 2 H+ -> 2-tetradecanoyl-sn-glycerol 3-phosphate + H2O  (cytosol)
   Genes: 1185660.4.peg.477 Closed in the default model.

38. Phospholipase A2 (phosphatidate, n-C14:0), EC 3.1.1.4
   1-tetradecanoyl-sn-glycerol 3-phosphate + Tetradecanoate (n-C14:0) + H+ -> H2O + 1,2-ditetradecanoyl-sn-glycerol 3-phosphate  (cytosol)
   Genes: 1185660.4.peg.1329 Closed in the default model.

39. Lysophospholipase L1 (2-acylglycerophosphotidate, n-C16:0), EC 3.1.1.5
   Glycerol 3-phosphate + Hexadecanoate (n-C16:0) + 2 H+ -> 1-hexadecanoyl-sn-glycerol 3-phosphate + H2O  (cytosol)
   Genes: 1185660.4.peg.477

40. Lysophospholipase L1 (2-acylglycerophosphotidate, n-C18:0), EC 3.1.1.5
   H+ + Glycerol 3-phosphate + Octadecanoate (n-C18:0) -> H2O + 1-octadecanoyl-sn-glycerol 3-phosphate  (cytosol)
   Genes: 1185660.4.peg.477

41. Lysophospholipase L2 (2-acylglycerophosphotidate, n-C12:0), EC 3.1.1.5
   Dodecanoate (n-C12:0) + Glycerol 3-phosphate + 2 H+ -> H2O + 2-dodecanoyl-sn-glycerol 3-phosphate  (cytosol)
   Genes: 1185660.4.peg.477

42. Lysophospholipase L2 (2-acylglycerophosphotidate, n-C16:0), EC 3.1.1.5
   Glycerol 3-phosphate + Hexadecanoate (n-C16:0) + H+ -> 2-hexadecanoyl-sn-glycerol 3-phosphate + H2O  (cytosol)
   Genes: 1185660.4.peg.477

43. Lysophospholipase L2 (2-acylglycerophosphotidate, n-C18:0), EC 3.1.1.5
   H+ + Glycerol 3-phosphate + Octadecanoate (n-C18:0) -> 2-octadecanoyl-sn-glycerol 3-phosphate + H2O  (cytosol)
   Genes: 1185660.4.peg.477

44. Phospholipase A1 (phosphatidate, n-C18:0), EC 3.1.1.32
   2-octadecanoyl-sn-glycerol 3-phosphate + H+ + Octadecanoate (n-C18:0) -> 1,2-dioctadecanoyl-sn-glycerol 3-phosphate + H2O  (cytosol)
   Genes: 1185660.4.peg.1329

45. Phosphatidylglycerol synthase (n-C12:0), EC 2.7.8.5
   Phosphatidylglycerophosphate (didodecanoyl, n-C12:0) + CMP C9H12N3O8P <-> CDP-1,2-didodecanoylglycerol + Glycerol 3-phosphate  (cytosol)
   Genes: 1185660.4.peg.496 or 1185660.4.peg.2313

46. Phosphatidylserine syntase (n-C12:0), EC 2.7.8.8
   CDP-1,2-didodecanoylglycerol + L-Serine -> Phosphatidylserine (didodecanoyl, n-C12:0) + 2 H+ + CMP C9H12N3O8P  (cytosol)
   Genes: 1185660.4.peg.3482 or 1185660.4.peg.2356

47. Phosphatidylglycerol synthase (n-C16:0), EC 2.7.8.5
   Phosphatidylglycerophosphate (dihexadecanoyl, n-C16:0) + H+ + CMP C9H12N3O8P <-> Glycerol 3-phosphate + CDP-1,2-dihexadecanoylglycerol  (cytosol)
   Genes: 1185660.4.peg.496 or 1185660.4.peg.2313

48. Phosphatidylserine syntase (n-C16:0), EC 2.7.8.8
   L-Serine + CDP-1,2-dihexadecanoylglycerol -> H+ + Phosphatidylserine (dihexadecanoyl, n-C16:0) + CMP C9H12N3O8P  (cytosol)
   Genes: 1185660.4.peg.3482 or 1185660.4.peg.2356

49. Phosphatidylglycerol synthase (n-C16:1), EC 2.7.8.5
   Phosphatidylglycerophosphate (dihexadec-9-enoyl, n-C16:1) + H+ + CMP C9H12N3O8P <-> Glycerol 3-phosphate + CDP-1,2-dihexadec-9-enoylglycerol  (cytosol)
   Genes: 1185660.4.peg.2313 or 1185660.4.peg.496

50. Phosphatidylserine syntase (n-C16:1), EC 2.7.8.8
   L-Serine + CDP-1,2-dihexadec-9-enoylglycerol -> 2 H+ + Phosphatidylserine (dihexadec-9-enoyl, n-C16:1) + CMP C9H12N3O8P  (cytosol)
   Genes: 1185660.4.peg.2356 or 1185660.4.peg.3482

51. Phosphatidylglycerol synthase (n-C18:0), EC 2.7.8.5
   Phosphatidylglycerophosphate (dioctadecanoyl, n-C18:0) + H+ + CMP C9H12N3O8P <-> CDP-1,2-dioctadecanoylglycerol + Glycerol 3-phosphate  (cytosol)
   Genes: 1185660.4.peg.2313 or 1185660.4.peg.496

52. Phosphatidylserine syntase (n-C18:0), EC 2.7.8.8
   L-Serine + CDP-1,2-dioctadecanoylglycerol -> Phosphatidylserine (dioctadecanoyl, n-C18:0) + H+ + CMP C9H12N3O8P  (cytosol)
   Genes: 1185660.4.peg.2356 or 1185660.4.peg.3482

53. Phosphatidylglycerol synthase (n-C18:1), EC 2.7.8.5
   Phosphatidylglycerophosphate (dioctadec-11-enoyl, n-C18:1) + CMP C9H12N3O8P <-> Glycerol 3-phosphate + CDP-1,2-dioctadec-11-enoylglycerol  (cytosol)
   Genes: 1185660.4.peg.2313 or 1185660.4.peg.496

54. Phosphatidylserine syntase (n-C18:1), EC 2.7.8.8
   L-Serine + CDP-1,2-dioctadec-11-enoylglycerol -> Phosphatidylserine (dioctadec-11-enoyl, n-C18:1) + 2 H+ + CMP C9H12N3O8P  (cytosol)
   Genes: 1185660.4.peg.3482 or 1185660.4.peg.2356

55. Phosphatidylserine decarboxylase (n-C18:1), EC 4.1.1.65
   Phosphatidylethanolamine (dioctadec-11-enoyl, n-C18:1) + CO2 <-> Phosphatidylserine (dioctadec-11-enoyl, n-C18:1) + 2 H+  (cytosol)
   Genes: 1185660.4.peg.2635

56. Phosphatidylserine decarboxylase (n-C18:0), EC 4.1.1.65
   CO2 + Phosphatidylethanolamine (dioctadecanoyl, n-C18:0) <-> Phosphatidylserine (dioctadecanoyl, n-C18:0) + H+  (cytosol)
   Genes: 1185660.4.peg.2635

57. Phosphatidylserine decarboxylase (n-C16:1), EC 4.1.1.65
   CO2 + Phosphatidylethanolamine (dihexadec-9enoyl, n-C16:1) <-> 2 H+ + Phosphatidylserine (dihexadec-9-enoyl, n-C16:1)  (cytosol)
   Genes: 1185660.4.peg.2635

58. Phosphatidylserine decarboxylase (n-C16:0), EC 4.1.1.65
   CO2 + Phosphatidylethanolamine (dihexadecanoyl, n-C16:0) <-> H+ + Phosphatidylserine (dihexadecanoyl, n-C16:0)  (cytosol)
   Genes: 1185660.4.peg.2635

59. Phosphatidylserine decarboxylase (n-C12:0), EC 4.1.1.65
   Phosphatidylethanolamine (didodecanoyl, n-C12:0) + CO2 <-> Phosphatidylserine (didodecanoyl, n-C12:0) + 2 H+  (cytosol)
   Genes: 1185660.4.peg.2635

60. Glycerophosphodiester phosphodiesterase (Glycerophosphocholine), EC 3.1.4.2, 3.1.4.46
   H2O + Sn-Glycero-3-phosphocholine -> Choline C5H14NO + Glycerol 3-phosphate + H+  (cytosol)
   Genes: 1185660.4.peg.78 or 1185660.4.peg.1164

61. Glycerophosphodiester phosphodiesterase (Glycerophosphoethanolamine), EC 3.1.4.2, 3.1.4.46
   H2O + Sn-Glycero-3-phosphoethanolamine -> H+ + Glycerol 3-phosphate + Ethanolamine  (cytosol)
   Genes: 1185660.4.peg.78 or 1185660.4.peg.1164

62. Lysophospholipase L2 (2-acylglycerophosphoethanolamine, n-C16:0), EC 3.1.1.5
   Hexadecanoate (n-C16:0) + H+ + Sn-Glycero-3-phosphoethanolamine <-> H2O + 2-Acyl-sn-glycero-3-phosphoethanolamine (n-C16:0)  (cytosol)
   Genes: 1185660.4.peg.477

63. Lysophospholipase L2 (2-acylglycerophosphoethanolamine, n-C18:0), EC 3.1.1.5
   Sn-Glycero-3-phosphoethanolamine + H+ + Octadecanoate (n-C18:0) <-> 2-Acyl-sn-glycero-3-phosphoethanolamine (n-C18:0) + H2O  (cytosol)
   Genes: 1185660.4.peg.477

Subsystem: Glycerophospholipid metabolism